# External stimuli response > pathogen > defense mechanisms > pathogen polygalacturonase inhibitor (PGIP)

Organism: Arabidopsis thaliana
Source: MapMan bin assignment (MapMan store resource 532)

Genes assigned to this bin (3):
- FLR1 (Leucine-rich repeat (LRR) family protein)
- PGIP1 (polygalacturonase inhibiting protein 1)
- PGIP2 (polygalacturonase inhibiting protein 2)

Identifier: 26.9.3.4
Parent bin: External stimuli response > pathogen > defense mechanisms
